Organism: Ictidomys tridecemlineatus
Source: Rat Genome Database Pathway Ontology annotations
Evidence codes: ISO sequence orthology

Genes annotated directly (1):
- Jag1 (jagged canonical Notch ligand 1): ISO PMID:15057910

Pathway: Alagille syndrome pathway
Alagille syndrome is a developmental disease characterized by defects in heart, as well as liver, skeleton and eye. Abnormalities of the central nervous system are also found. The disease is associated with mutations across the entire Jag1 gene.
Identifier: PW:0000349
Parent terms: is a congenital heart defects pathway
